Organism: Glossina palpalis gambiensis. Proteins placed by automatic annotation (unreviewed entries).

Member: carnitine O-palmitoyltransferase (EC 2.3.1.21). Genes: GPPI014503 (A0A1B0B071)
  (R)-carnitine + hexadecanoyl-CoA = O-hexadecanoyl-(R)-carnitine + CoA [RHEA:12661]
Member: enoyl-CoA hydratase (EC 4.2.1.17); 3-hydroxyacyl-CoA dehydrogenase (EC 1.1.1.35); long-chain-3-hydroxyacyl-CoA dehydrogenase (EC 1.1.1.211). Genes: GPPI021369 (A0A1B0B7H6)
  a (3S)-3-hydroxyacyl-CoA = a (2E)-enoyl-CoA + H2O [RHEA:16105]
  a (3S)-3-hydroxyacyl-CoA + NAD(+) = a 3-oxoacyl-CoA + NADH + H(+) [RHEA:22432]
  a 4-saturated-(3S)-3-hydroxyacyl-CoA = a (3E)-enoyl-CoA + H2O [RHEA:20724]
  (3S)-hydroxyhexadecanoyl-CoA + NAD(+) = 3-oxohexadecanoyl-CoA + NADH + H(+) [RHEA:31159]
  (3S)-hydroxydecanoyl-CoA + NAD(+) = 3-oxodecanoyl-CoA + NADH + H(+) [RHEA:31187]
  (3S)-hydroxyoctanoyl-CoA + NAD(+) = 3-oxooctanoyl-CoA + NADH + H(+) [RHEA:31195]
  (3S)-hydroxyhexadecanoyl-CoA = (2E)-hexadecenoyl-CoA + H2O [RHEA:31163]
  (3S)-3-hydroxydodecanoyl-CoA + NAD(+) = 3-oxododecanoyl-CoA + NADH + H(+) [RHEA:31179]
  (3S)-hydroxytetradecanoyl-CoA + NAD(+) = 3-oxotetradecanoyl-CoA + NADH + H(+) [RHEA:31167]
  (3S)-3-hydroxydodecanoyl-CoA = (2E)-dodecenoyl-CoA + H2O [RHEA:31075]
  (3S)-hydroxyoctanoyl-CoA = (2E)-octenoyl-CoA + H2O [RHEA:31199]
  1'-[1,2-di-(9Z,12Z-octadecadienoyl)-sn-glycero-3-phospho]-3'-[1-(9Z,12Z-octadecadienoyl)-sn-glycero-3-phospho]-glycerol + (9Z,12Z)-octadecadienoyl-CoA = 1',3'-bis-[1,2-di-(9Z,12Z-octadecadienoyl)-sn-glycero-3-phospho]-glycerol + CoA [RHEA:43672]
  1'-[1,2-di-(9Z,12Z-octadecadienoyl)-sn-glycero-3-phospho]-3'-[1-(9Z,12Z-octadecadienoyl)-sn-glycero-3-phospho]-glycerol + hexadecanoyl-CoA = 1'-[1,2-di-(9Z,12Z-octadecadienoyl)-sn-glycero-3-phospho]-3'-[1-(9Z,12Z-octadecadienoyl)-2-hexadecanoyl-sn-glycero-3-phospho]-glycerol + CoA [RHEA:43680]
  a long-chain (3S)-3-hydroxy fatty acyl-CoA + NAD(+) = a long-chain 3-oxo-fatty acyl-CoA + NADH + H(+) [RHEA:52656]
  1'-[1,2-di-(9Z,12Z-octadecadienoyl)-sn-glycero-3-phospho]-3'-[1-(9Z,12Z-octadecadienoyl)-sn-glycero-3-phospho]-glycerol + (9Z)-octadecenoyl-CoA = 1'-[1,2-di-(9Z,12Z-octadecadienoyl)-sn-glycero-3-phospho]-3'-[1-(9Z,12Z-octadecadienoyl)-2-(9Z-octadecenoyl)-sn-glycero-3-phospho]-glycerol + CoA [RHEA:43676]
Member. Genes: GPPI040995 (A0A1B0BUM1), GPPI043287 (A0A1B0BX93)
  4,8-dimethylnonanoyl-CoA + (R)-carnitine = O-4,8-dimethylnonanoyl-(R)-carnitine + CoA [RHEA:44860]
Member. Genes: GPPI009024 (A0A1B0AUD8)
  (3E,5Z)-octadienoyl-CoA = (2E,4E)-octadienoyl-CoA [RHEA:45244]
  (3E,5Z,8Z,11Z,14Z)-eicosapentaenoyl-CoA = (2E,4E,8Z,11Z,14Z)-eicosapentaenoyl-CoA [RHEA:45224]
Other members. Genes: GPPI013146 (A0A1B0AYK8)

Pathway: fatty acid beta-oxidation (lipid metabolism) in Glossina palpalis gambiensis.
